MapMan bin: Protein translocation > nucleus > nucleocytoplasmic transport > Ran-activating protein (Ran-GAP)
Species: Secale cereale
Database: MapMan bin assignment (PLAZA 5.0)
Identifier: 23.5.1.4
Parent bin: Protein translocation > nucleus > nucleocytoplasmic transport

Genes assigned to this bin (2):
- GWHGASIY003377
- GWHGASIY017007
